Organism: Citrus clementina
Source: MapMan bin assignment (PLAZA 5.0)

Genes assigned to this bin (1):
- LOC18055153 (poly(A)-specific ribonuclease PARN)

MapMan bin: RNA processing > RNA surveillance > mRNA deadenylation-dependent decay > mRNA deadenylation > poly(A)-specific ribonuclease (PARN)
Identifier: 16.4.2.1.1
Parent bin: RNA processing > RNA surveillance > mRNA deadenylation-dependent decay > mRNA deadenylation
